GMP biosynthesis in Aquimarina intermedia

Class: Purine metabolism. Proteins placed by automatic annotation (unreviewed entries).

Sub-pathway: GMP from XMP (L-Gln route)
Step 1 of 1: GMP synthase (glutamine-hydrolyzing) (EC 6.3.5.2). Genes: guaA (BD809_11223, A0A5S5BTD3)
  XMP + L-glutamine + ATP + H2O = GMP + L-glutamate + AMP + diphosphate + 2 H(+) [RHEA:11680]
